Chlorophyll biosynthesis (light-independent) in Trichormus variabilis ATCC 29413

Class: Porphyrin-containing compound metabolism. Proteins placed by automatic annotation (unreviewed entries).

Member: magnesium-protoporphyrin IX monomethyl ester (oxidative) cyclase (EC 1.14.13.81). Genes: acsF (Ava_4958, Q3M381), acsF (Ava_4776, Q3M3R3)
  Mg-protoporphyrin IX 13-monomethyl ester + 3 NADPH + 3 O2 + 2 H(+) = 3,8-divinyl protochlorophyllide a + 3 NADP(+) + 5 H2O [RHEA:33235]
